Organism: Tripterygium wilfordii
Source: MapMan bin assignment (PLAZA 5.0)

Genes assigned to this bin (1):
- TWI75G1175

MapMan bin: RNA biosynthesis > transcriptional regulation > Homeobox  transcription factor superfamily > transcription factor (HOX)
Identifier: 15.5.3.7
Parent bin: RNA biosynthesis > transcriptional regulation > Homeobox  transcription factor superfamily
